Pyridoxal 5'-phosphate biosynthesis in Filobasidium floriforme

Class: Cofactor biosynthesis. Proteins placed by automatic annotation (unreviewed entries).

Member: pyridoxal 5'-phosphate synthase (glutamine hydrolyzing) (EC 4.3.3.6). Genes: FFLO_05460 (A0A8K0NNY5)
  aldehydo-D-ribose 5-phosphate + D-glyceraldehyde 3-phosphate + L-glutamine = pyridoxal 5'-phosphate + L-glutamate + phosphate + 3 H2O + H(+) [RHEA:31507]
